Photosynthesis > photophosphorylation > photosystem I
Lolium perenne, MapMan bin assignment (PLAZA 5.0)

Identifier: 1.1.4
Parent bin: Photosynthesis > photophosphorylation
Child terms with annotated genes: Photosynthesis > photophosphorylation > photosystem I > LHC-I complex (7); Photosynthesis > photophosphorylation > photosystem I > PS-I complex (8); Photosynthesis > photophosphorylation > photosystem I > assembly and maintenance (7)

Photosynthesis > photophosphorylation > photosystem I > LHC-I complex (7):
- V3.Lp_chr5_0G12682
- V3.Lp_chr7_0.1G5550
- V3.Lp_chr5_0G13614
- V3.Lp_chr2_0G6162
- V3.Lp_chr6_0G16760
- V3.Lp_chr7_0.1G3126
- V3.Lp_chr6_0G6264

Photosynthesis > photophosphorylation > photosystem I > PS-I complex (8):
V3.Lp_chr1_0G14040, V3.Lp_chr2_0G16434, V3.Lp_chr3_0G26002, V3.Lp_chr4_0G4456, V3.Lp_chr5_0G15204, V3.Lp_chr5_0G2960, V3.Lp_chr5_0G6656, V3.Lp_chr6_0G9962

Photosynthesis > photophosphorylation > photosystem I > assembly and maintenance (7):
V3.Lp_chr1_0G15720, V3.Lp_chr1_0G17162, V3.Lp_chr1_0G17886, V3.Lp_chr1_0G19848, V3.Lp_chr3_0G16308, V3.Lp_chr3_0G18814, V3.Lp_chr7_0.1G5206
